beta-Lactam resistance - Marinomonas primoryensis
KEGG pathway mpri01501
Organism: Marinomonas primoryensis (Prokaryotes > Bacteria > other Gammaproteobacteria > Marinomonas)
Genes are placed on KEGG's reference pathway by orthology. The organism may not use every step.
Class: Human Diseases > Drug resistance: antimicrobial

Interactions and regulation (reference wiring, genes placed by orthology):
  beta-Lactam antibiotics inhibits MP3633_3521 [mrcA], MP3633_1359 [mrdA], ftsI and the complex of MP3633_0684 [acrB] + MP3633_0683 [acrA] + MP3633_1322 [tolC]/MP3633_2591 [oprM].
  beta-Lactam antibiotics indirectly activates oppA group (oppA, oppB, oppC, oppD, MP3633_3753 [oppF]).

Genes:
  oppA (MP3633_3749): Oligopeptide ABC transporter substrate-binding protein OppA [K15580]
  oppB (MP3633_3750): Oligopeptide ABC transporter permease protein OppB [K15581]
  oppC (MP3633_3751): Oligopeptide ABC transporter permease protein OppC [K15582]
  oppD (MP3633_3752): Oligopeptide ABC transporter ATP-binding protein OppD [K15583]
  MP3633_3753: oligopeptide ABC transporter ATPase protein [K10823]
  MP3633_0683: RND efflux system membrane fusion protein [K03585]
  MP3633_0684: RND efflux system inner membrane transporter [K18138]
  MP3633_2591: outer membrane protein TolC [K18139]
  MP3633_1322: TolC family outer membrane protein [K12340]
  MP3633_3521: membrane carboxypeptidase/penicillin-binding protein [K05366; EC 2.4.99.28, 3.4.16.4]
  MP3633_1359: peptidoglycan D,D-transpeptidase MrdA [K05515; EC 3.4.16.4]
  ftsI (MP3633_1558): cell division protein FtsI [K03587; EC 3.4.16.4]
